A KEGG organism pathway
Organism: Humibacter ginsenosidimutans (Prokaryotes > Bacteria > Actinomycetota > Humibacter)
Genes are placed on KEGG's reference pathway by orthology. The organism may not use every step.
Only part of this genome's gene assignments is listed here.

Reaction sequence 1 (genes listed for only part of it):
1. Decaprenol phosphate + UDP-N-acetyl-D-glucosamine => GlcNAc-pyrophosphoryldecaprenol. UDP-N-acetyl-D-glucosamine + Decaprenol phosphate <=> UMP + GlcNAc-pyrophosphoryldecaprenol (R12075, EC 2.7.8.35). Catalysed by UDP-GlcNAc:undecaprenyl-phosphate/decaprenyl-phosphate GlcNAc-1-phosphate transferase: FPZ11_18940.
2. GlcNAc-pyrophosphoryldecaprenol + dTDP-L-rhamnose => Rhamnosyl-N-acetyl-glucosaminyl-decaprenyl diphosphate. Reaction R12077.
3. Rhamnosyl-N-acetyl-glucosaminyl-decaprenyl diphosphate + UDP-alpha-D-galactofuranose => Glycolipid 3. UDP-alpha-D-galactofuranose + Rhamnosyl-N-acetyl-glucosaminyl-decaprenyl diphosphate <=> UDP + Glycolipid 3 (R12078, EC 2.4.1.287). Catalysed by rhamnopyranosyl-N-acetylglucosaminyl-diphospho-decaprenol beta-1,3/1,4-galactofuranosyltransferase: FPZ11_18315.
4. Glycolipid 3 => Glycolipid 4. UDP-alpha-D-galactofuranose + Glycolipid 3 <=> UDP + Glycolipid 4 (R12079, EC 2.4.1.287). Catalysed by rhamnopyranosyl-N-acetylglucosaminyl-diphospho-decaprenol beta-1,3/1,4-galactofuranosyltransferase: FPZ11_18315.
5. Glycolipid 4 => Glycolipid 5. UDP-alpha-D-galactofuranose + Glycolipid 4 <=> UDP + Glycolipid 5 (R12080, EC 2.4.1.288). Catalysed by galactofuranosylgalactofuranosylrhamnosyl-N-acetylglucosaminyl-diphospho-decaprenol beta-1,5/1,6-galactofuranosyltransferase: FPZ11_18295.

Name of this pathway: Arabinogalactan biosynthesis - Mycobacterium - Humibacter ginsenosidimutans
KEGG pathway huw00572
Class: Metabolism > Glycan biosynthesis and metabolism
